MapMan bin: Vesicle trafficking > post-Golgi trafficking > target membrane fusion > membrane fusion complexes > Qc-type SNARE components
Species: Lotus japonicus
Database: MapMan bin assignment (PLAZA 5.0)
Identifier: 22.3.5.1.4
Parent bin: Vesicle trafficking > post-Golgi trafficking > target membrane fusion > membrane fusion complexes
Child terms with annotated genes: Vesicle trafficking > post-Golgi trafficking > target membrane fusion > membrane fusion complexes > Qc-type SNARE components > SYP5-group component (2); Vesicle trafficking > post-Golgi trafficking > target membrane fusion > membrane fusion complexes > Qc-type SNARE components > SYP6-group component (2); Vesicle trafficking > post-Golgi trafficking > target membrane fusion > membrane fusion complexes > Qc-type SNARE components > SYP7-group component (3); Vesicle trafficking > post-Golgi trafficking > target membrane fusion > membrane fusion complexes > Qc-type SNARE components > Bs14-group component (2); Vesicle trafficking > post-Golgi trafficking > target membrane fusion > membrane fusion complexes > Qc-type SNARE components > SFT12-group component (2)

Vesicle trafficking > post-Golgi trafficking > target membrane fusion > membrane fusion complexes > Qc-type SNARE components > SYP5-group component (2):
Lj6g0016595, LjContig00272g0021698

Vesicle trafficking > post-Golgi trafficking > target membrane fusion > membrane fusion complexes > Qc-type SNARE components > SYP6-group component (2):
- LjContig00272g0022132
- Lj6g0024406

Vesicle trafficking > post-Golgi trafficking > target membrane fusion > membrane fusion complexes > Qc-type SNARE components > SYP7-group component (3):
- Lj1g0001952
- Lj3g0001058
- Lj5g0009543

Vesicle trafficking > post-Golgi trafficking > target membrane fusion > membrane fusion complexes > Qc-type SNARE components > Bs14-group component (2):
Lj1g0011004 Lj6g0019280

Vesicle trafficking > post-Golgi trafficking > target membrane fusion > membrane fusion complexes > Qc-type SNARE components > SFT12-group component (2):
Lj1g0000615, Lj1g0025059
